Organism: Alicyclobacillus sacchari. Proteins placed by automatic annotation (unreviewed entries).

Member: D-alanine--D-alanine ligase (EC 6.3.2.4). Genes: ddl (C7445_102244, A0A4R8LSY6)
  2 D-alanine + ATP = D-alanyl-D-alanine + ADP + phosphate + H(+) [RHEA:11224]
Member: UDP-N-acetylmuramate dehydrogenase (EC 1.3.1.98). Genes: murB (C7445_10688, A0A4R8LPW9)
  UDP-N-acetyl-alpha-D-muramate + NADP(+) = UDP-N-acetyl-3-O-(1-carboxyvinyl)-alpha-D-glucosamine + NADPH + H(+) [RHEA:12248]
Member: glutamate racemase (EC 5.1.1.3). Genes: murI (C7445_10524, A0A4V3HEH7)
  L-glutamate = D-glutamate [RHEA:12813]
Member: UDP-N-acetylmuramoyl-L-alanine--D-glutamate ligase (EC 6.3.2.9). Genes: murD (C7445_10691, A0A4R8LMW0)
  UDP-N-acetyl-alpha-D-muramoyl-L-alanine + D-glutamate + ATP = UDP-N-acetyl-alpha-D-muramoyl-L-alanyl-D-glutamate + ADP + phosphate + H(+) [RHEA:16429]
Member: UDP-N-acetylglucosamine 1-carboxyvinyltransferase (EC 2.5.1.7). Genes: murA (C7445_103133, A0A4R8LRK6)
  phosphoenolpyruvate + UDP-N-acetyl-alpha-D-glucosamine = UDP-N-acetyl-3-O-(1-carboxyvinyl)-alpha-D-glucosamine + phosphate [RHEA:18681]
Member: UDP-N-acetylmuramate--L-alanine ligase (EC 6.3.2.8). Genes: murC (C7445_1052, A0A4V3HEH3)
  UDP-N-acetyl-alpha-D-muramate + L-alanine + ATP = UDP-N-acetyl-alpha-D-muramoyl-L-alanine + ADP + phosphate + H(+) [RHEA:23372]
Member: UDP-N-acetylmuramoyl-L-alanyl-D-glutamate--2,6-diaminopimelate ligase (EC 6.3.2.13). Genes: murE (C7445_10693, A0A4R8LMS5)
  UDP-N-acetyl-alpha-D-muramoyl-L-alanyl-D-glutamate + meso-2,6-diaminopimelate + ATP = UDP-N-acetyl-alpha-D-muramoyl-L-alanyl-gamma-D-glutamyl-meso-2,6-diaminopimelate + ADP + phosphate + H(+) [RHEA:23676]
Member: UDP-N-acetylmuramoyl-tripeptide--D-alanyl-D-alanine ligase (EC 6.3.2.10). Genes: murF (C7445_102243, A0A4R8LSP6)
  D-alanyl-D-alanine + UDP-N-acetyl-alpha-D-muramoyl-L-alanyl-gamma-D-glutamyl-meso-2,6-diaminopimelate + ATP = UDP-N-acetyl-alpha-D-muramoyl-L-alanyl-gamma-D-glutamyl-meso-2,6-diaminopimeloyl-D-alanyl-D-alanine + ADP + phosphate + H(+) [RHEA:28374]
Member: phospho-N-acetylmuramoyl-pentapeptide-transferase (EC 2.7.8.13). Genes: mraY (C7445_10692, A0A4R8LMV4)
  UDP-N-acetyl-alpha-D-muramoyl-L-alanyl-gamma-D-glutamyl-meso-2,6-diaminopimeloyl-D-alanyl-D-alanine + di-trans,octa-cis-undecaprenyl phosphate = di-trans,octa-cis-undecaprenyl diphospho-N-acetyl-alpha-D-muramoyl-L-alanyl-D-glutamyl-meso-2,6-diaminopimeloyl-D-alanyl-D-alanine + UMP [RHEA:28386]
Member: undecaprenyldiphospho-muramoylpentapeptide beta-N-acetylglucosaminyltransferase (EC 2.4.1.227). Genes: murG (C7445_10689, A0A4R8LQC9)
  di-trans,octa-cis-undecaprenyl diphospho-N-acetyl-alpha-D-muramoyl-L-alanyl-D-glutamyl-meso-2,6-diaminopimeloyl-D-alanyl-D-alanine + UDP-N-acetyl-alpha-D-glucosamine = di-trans,octa-cis-undecaprenyl diphospho-[N-acetyl-alpha-D-glucosaminyl-(1->4)]-N-acetyl-alpha-D-muramoyl-L-alanyl-D-glutamyl-meso-2,6-diaminopimeloyl-D-alanyl-D-alanine + UDP + H(+) [RHEA:31227]
Member: lipid II isoglutaminyl synthase (glutamine-hydrolyzing) (EC 6.3.5.13); glutaminase (EC 3.5.1.2). Genes: gatD (C7445_10435, A0A4R8LPX2)
  beta-D-GlcNAc-(1->4)-Mur2Ac(oyl-L-Ala-gamma-D-Glu-L-Lys-D-Ala-D-Ala)-di-trans,octa-cis-undecaprenyl diphosphate + L-glutamine + ATP + H2O = beta-D-GlcNAc-(1->4)-Mur2Ac(oyl-L-Ala-D-isoglutaminyl-L-Lys-D-Ala-D-Ala)-di-trans,octa-cis-undecaprenyl diphosphate + L-glutamate + ADP + phosphate + H(+) [RHEA:57928]
  L-glutamine + H2O = L-glutamate + NH4(+) [RHEA:15889]
Member: lipid II isoglutaminyl synthase (glutamine-hydrolyzing) (EC 6.3.5.13). Genes: murT (C7445_10434, A0A4R8LPT9)
  beta-D-GlcNAc-(1->4)-Mur2Ac(oyl-L-Ala-gamma-D-Glu-L-Lys-D-Ala-D-Ala)-di-trans,octa-cis-undecaprenyl diphosphate + L-glutamine + ATP + H2O = beta-D-GlcNAc-(1->4)-Mur2Ac(oyl-L-Ala-D-isoglutaminyl-L-Lys-D-Ala-D-Ala)-di-trans,octa-cis-undecaprenyl diphosphate + L-glutamate + ADP + phosphate + H(+) [RHEA:57928]
  beta-D-GlcNAc-(1->4)-Mur2Ac(oyl-L-Ala-gamma-D-O-P-Glu-L-Lys-D-Ala-D-Ala)-di-trans,octa-cis-undecaprenyl diphosphate + NH4(+) = beta-D-GlcNAc-(1->4)-Mur2Ac(oyl-L-Ala-D-isoglutaminyl-L-Lys-D-Ala-D-Ala)-di-trans,octa-cis-undecaprenyl diphosphate + phosphate + H(+) [RHEA:57932]
  beta-D-GlcNAc-(1->4)-Mur2Ac(oyl-L-Ala-gamma-D-Glu-L-Lys-D-Ala-D-Ala)-di-trans,octa-cis-undecaprenyl diphosphate + ATP = beta-D-GlcNAc-(1->4)-Mur2Ac(oyl-L-Ala-gamma-D-O-P-Glu-L-Lys-D-Ala-D-Ala)-di-trans,octa-cis-undecaprenyl diphosphate + ADP [RHEA:59488]
Other members. Genes: C7445_11185 (A0A4R8LJ09), C7445_108151 (A0A4R8LMC8), C7445_103204 (A0A4R8LRR8), C7445_10215 (A0A4R8LSE4)

Pathway: peptidoglycan biosynthesis (cell wall biogenesis) in Alicyclobacillus sacchari.
